Lipoate biosynthesis in Fervidicoccus fontis Kam940

Genome GCF_000258425.1 (Crenarchaeota); 1 of 3 orthologous groups present.

- LplA, Lipoate-protein ligase A (COG0095; EC 6.3.1.20): FFONT_RS06540 (WP_158308339.1, 256 aa)
  L-lysyl-[lipoyl-carrier protein] + (R)-lipoate + ATP = N(6)-[(R)-lipoyl]-L-lysyl-[lipoyl-carrier protein] + AMP + diphosphate + H(+)
Not found in this genome: LipA (COG0320), LipB (COG0321)
